L-histidine biosynthesis in Biostraticola tofi

Class: Amino-acid biosynthesis. Proteins placed by automatic annotation (unreviewed entries).

Sub-pathway: L-histidine from 5-phospho-alpha-D-ribose 1-diphosphate
Step 1 of 9: ATP phosphoribosyltransferase (EC 2.4.2.17). Genes: hisG (EDC52_101535, A0A4R3Z4R3)
  1-(5-phospho-beta-D-ribosyl)-ATP + diphosphate = 5-phospho-alpha-D-ribose 1-diphosphate + ATP [RHEA:18473]
Step 3 of 9: phosphoribosyl-AMP cyclohydrolase (EC 3.5.4.19); phosphoribosyl-ATP diphosphatase (EC 3.6.1.31). Genes: hisI (EDC52_101542, A0A4R3Z333)
  1-(5-phospho-beta-D-ribosyl)-5'-AMP + H2O = 1-(5-phospho-beta-D-ribosyl)-5-[(5-phospho-beta-D-ribosylamino)methylideneamino]imidazole-4-carboxamide [RHEA:20049]
  1-(5-phospho-beta-D-ribosyl)-ATP + H2O = 1-(5-phospho-beta-D-ribosyl)-5'-AMP + diphosphate + H(+) [RHEA:22828]
Step 4 of 9: 1-(5-phosphoribosyl)-5-[(5-phosphoribosylamino)methylideneamino]imidazole-4-carboxamide isomerase (EC 5.3.1.16). Genes: hisA (EDC52_101540, A0A4R3Z322)
  1-(5-phospho-beta-D-ribosyl)-5-[(5-phospho-beta-D-ribosylamino)methylideneamino]imidazole-4-carboxamide = 5-[(5-phospho-1-deoxy-D-ribulos-1-ylimino)methylamino]-1-(5-phospho-beta-D-ribosyl)imidazole-4-carboxamide [RHEA:15469]
Step 5 of 9: imidazole glycerol-phosphate synthase (EC 4.3.2.10). Genes: hisF (EDC52_101541, A0A4R3Z4T0)
  5-[(5-phospho-1-deoxy-D-ribulos-1-ylimino)methylamino]-1-(5-phospho-beta-D-ribosyl)imidazole-4-carboxamide + L-glutamine = D-erythro-1-(imidazol-4-yl)glycerol 3-phosphate + 5-amino-1-(5-phospho-beta-D-ribosyl)imidazole-4-carboxamide + L-glutamate + H(+) [RHEA:24793]
Step 5 of 9: imidazole glycerol-phosphate synthase (EC 4.3.2.10); glutaminase (EC 3.5.1.2). Genes: hisH (EDC52_101539, A0A4R3Z7K1)
  5-[(5-phospho-1-deoxy-D-ribulos-1-ylimino)methylamino]-1-(5-phospho-beta-D-ribosyl)imidazole-4-carboxamide + L-glutamine = D-erythro-1-(imidazol-4-yl)glycerol 3-phosphate + 5-amino-1-(5-phospho-beta-D-ribosyl)imidazole-4-carboxamide + L-glutamate + H(+) [RHEA:24793]
  L-glutamine + H2O = L-glutamate + NH4(+) [RHEA:15889]
Step 6 of 9: imidazoleglycerol-phosphate dehydratase (EC 4.2.1.19); histidinol-phosphatase (EC 3.1.3.15). Genes: hisB (EDC52_101538, A0A4R3Z814)
  D-erythro-1-(imidazol-4-yl)glycerol 3-phosphate = 3-(imidazol-4-yl)-2-oxopropyl phosphate + H2O [RHEA:11040]
  L-histidinol phosphate + H2O = L-histidinol + phosphate [RHEA:14465]
Step 7 of 9: histidinol-phosphate transaminase (EC 2.6.1.9). Genes: hisC (EDC52_101537, A0A4R3Z549)
  L-histidinol phosphate + 2-oxoglutarate = 3-(imidazol-4-yl)-2-oxopropyl phosphate + L-glutamate [RHEA:23744]
Step 9 of 9: histidinol dehydrogenase (EC 1.1.1.23). Genes: hisD (EDC52_101536, A0A4R3Z4G7)
  L-histidinol + 2 NAD(+) + H2O = L-histidine + 2 NADH + 3 H(+) [RHEA:20641]
